Organism: Mycobacterium bohemicum. Proteins placed by automatic annotation (unreviewed entries).

Sub-pathway: L-serine from 3-phospho-D-glycerate
Step 1 of 3: phosphoglycerate dehydrogenase (EC 1.1.1.95); 2-oxoglutarate reductase (EC 1.1.1.399). Genes: AWB93_10295 (A0A1X1R607)
  (2R)-3-phosphoglycerate + NAD(+) = 3-phosphooxypyruvate + NADH + H(+) [RHEA:12641]
  (R)-2-hydroxyglutarate + NAD(+) = 2-oxoglutarate + NADH + H(+) [RHEA:49612]
Step 2 of 3: phosphoserine transaminase (EC 2.6.1.52). Genes: serC (AWB93_01190, A0A1X1REN0)
  O-phospho-L-serine + 2-oxoglutarate = 3-phosphooxypyruvate + L-glutamate [RHEA:14329]
  4-(phosphooxy)-L-threonine + 2-oxoglutarate = (R)-3-hydroxy-2-oxo-4-phosphooxybutanoate + L-glutamate [RHEA:16573]
Step 3 of 3: phosphoserine phosphatase (EC 3.1.3.3). Genes: AWB93_09995 (A0A1X1R644)
  O-phospho-L-serine + H2O = L-serine + phosphate [RHEA:21208]
  O-phospho-D-serine + H2O = D-serine + phosphate [RHEA:24873]

Pathway: L-serine biosynthesis (amino-acid biosynthesis) in Mycobacterium bohemicum.
